Phosphatidylinositol phosphate biosynthesis in Aramus guarauna

Class: Phospholipid metabolism. Proteins placed by automatic annotation (unreviewed entries).

Member: phosphatidylinositol-4,5-bisphosphate 3-kinase (EC 2.7.1.153); phosphatidylinositol 3-kinase (EC 2.7.1.137). Genes: Pik3cd (ARAGUA_R04826, A0A7L1SVU3)
  a 1,2-diacyl-sn-glycero-3-phospho-(1D-myo-inositol-4,5-bisphosphate) + ATP = a 1,2-diacyl-sn-glycero-3-phospho-(1D-myo-inositol-3,4,5-trisphosphate) + ADP + H(+) [RHEA:21292]
  a 1,2-diacyl-sn-glycero-3-phospho-(1D-myo-inositol) + ATP = a 1,2-diacyl-sn-glycero-3-phospho-(1D-myo-inositol-3-phosphate) + ADP + H(+) [RHEA:12709]
  1-octadecanoyl-2-(5Z,8Z,11Z,14Z)-eicosatetraenoyl-sn-glycero-3-phospho-1D-myo-inositol 4,5-bisphosphate + ATP = 1-octadecanoyl-2-(5Z,8Z,11Z,14Z-eicosatetraenoyl)-sn-glycero-3-phospho-(1D-myo-inositol 3,4,5-triphosphate) + ADP + H(+) [RHEA:43396]
Member: phosphatidylinositol-4,5-bisphosphate 3-kinase (EC 2.7.1.153); non-specific serine/threonine protein kinase (EC 2.7.11.1); phosphatidylinositol 3-kinase (EC 2.7.1.137); phosphatidylinositol-4-phosphate 3-kinase (EC 2.7.1.154). Genes: Pik3cg (ARAGUA_R02232, A0A7L1TBU2)
  a 1,2-diacyl-sn-glycero-3-phospho-(1D-myo-inositol-4,5-bisphosphate) + ATP = a 1,2-diacyl-sn-glycero-3-phospho-(1D-myo-inositol-3,4,5-trisphosphate) + ADP + H(+) [RHEA:21292]
  L-seryl-[protein] + ATP = O-phospho-L-seryl-[protein] + ADP + H(+) [RHEA:17989]
  a 1,2-diacyl-sn-glycero-3-phospho-(1D-myo-inositol) + ATP = a 1,2-diacyl-sn-glycero-3-phospho-(1D-myo-inositol-3-phosphate) + ADP + H(+) [RHEA:12709]
  a 1,2-diacyl-sn-glycero-3-phospho-(1D-myo-inositol 4-phosphate) + ATP = a 1,2-diacyl-sn-glycero-3-phospho-(1D-myo-inositol-3,4-bisphosphate) + ADP + H(+) [RHEA:18373]
